Pyruvate metabolism in Erwinia toletana DAPP PG 735
Subsystem of EMBL GEMs Erwinia toletana DAPP PG 735, a genome-scale metabolic model of Erwinia toletana DAPP PG 735. It holds 13 reactions and 21 genes.
The model file names no subsystems; reactions are grouped by the subsystem or pathway that their identifiers have in BiGG, VMH, KEGG or MetaCyc, so a group may be only a fragment of its pathway.

1. Acetate kinase (ACKr), EC 2.7.2.15
   Acetate + ATP ⇌ Acetyl phosphate + ADP  (cytosol)
   Genes: WP_017802867.1 or WP_026112027.1

2. Phosphotransacetylase (PTAr), EC 2.3.1.8
   Acetyl-CoA + Phosphate ⇌ Acetyl phosphate + CoA  (cytosol)
   Genes: WP_026112026.1

3. Acetyl-CoA synthetase (ACS), EC 6.2.1.1
   Acetate + ATP + CoA → Acetyl-CoA + AMP + Diphosphate  (cytosol)
   Genes: WP_017799023.1

4. Acetaldehyde dehydrogenase (acetylating) (ACALD), EC 1.2.1.10
   Acetaldehyde + CoA + NAD+ ⇌ Acetyl-CoA + H+ + NADH  (cytosol)
   Genes: WP_017799297.1 or WP_017799858.1

5. Acetaldehyde dehydrogenase (ADHEr)
   Acetyl-CoA + 2 H+ + 2 NADH → CoA + Ethanol + 2 NAD+  (cytosol)
   Genes: WP_017799858.1

6. Alcohol dehydrogenase (ethanol) (ALCD2x), EC 1.1.1.71
   Ethanol + NAD+ ⇌ Acetaldehyde + H+ + NADH  (cytosol)
   Genes: WP_017799297.1 or WP_017799421.1 or WP_017799858.1 or WP_017800415.1 or WP_017801720.1 or WP_017802813.1

7. Alcohol dehydrogenase  reverse rxn  acetaldehyde   ethanol (ALCD2ir), EC 1.1.1.71
   Acetaldehyde + H+ + NADH → Ethanol + NAD+  (cytosol)
   Genes: WP_017800415.1 or WP_017801332.1 or WP_017801720.1

8. (S)-Malate:(acceptor) oxidoreductase (DMALRED), EC 1.1.5.4
   FAD + L-Malate → FADH2 + Oxaloacetate  (cytosol)
   Genes: WP_017799654.1

9. Oxaloacetate decarboxylase (OAADC), EC 4.1.1.3
   H+ + Oxaloacetate → CO2 + Pyruvate  (cytosol)
   Genes: WP_026111943.1

10. D-lactate dehydrogenase (LDH_D), EC 1.1.1.28
   D-Lactate + NAD+ ⇌ H+ + NADH + Pyruvate  (cytosol)
   Genes: WP_017799104.1 or WP_017799982.1

11. Pyruvate formate lyase (PFL), EC 2.3.1.54
   CoA + Pyruvate → Acetyl-CoA + Formate  (cytosol)
   Genes: WP_017803132.1 or (WP_017802453.1 and WP_017802454.1) or (WP_017802453.1 and WP_017803132.1) or (WP_017802453.1 and WP_017802454.1 and WP_017803132.1)

12. Pyruvate flavodoxin oxidoreductase (PFOR), EC 1.2.7.-, 1.2.7.1
   CoA + H+ + Pyruvate + Flavodoxin (oxidized) - obsolete → Acetyl-CoA + CO2 + Flavodoxin (reduced) - obsolete  (cytosol)
   Genes: (WP_017799097.1 and WP_017801082.1) or (WP_017799097.1 and WP_017803526.1)

13. D-Lactaldehyde NAD+ oxidoreductase (glutathione-formylating) (LALDO)
   Reduced glutathione + D-Lactaldehyde + NAD+ ⇌ H+ + (R)-S-Lactoylglutathione + NADH  (cytosol)

Genes: WP_017799297.1, WP_017799858.1, WP_017802867.1, WP_026112027.1, WP_017799023.1, WP_017800415.1, WP_017801332.1, WP_017801720.1, WP_017799421.1, WP_017802813.1, WP_017799654.1, WP_017799104.1, WP_017799982.1, WP_026111943.1, WP_017803132.1, WP_017802453.1, WP_017802454.1, WP_017799097.1, WP_017801082.1, WP_017803526.1, WP_026112026.1